Protein modification > phosphorylation > protein serine/threonine phosphatase superfamily > PPP Fe-Zn-dependent phosphatase families > PP2A-class  phosphatase complexes
Capsicum annuum, MapMan bin assignment (PLAZA 5.0)

Identifier: 18.4.25.1.2
Parent bin: Protein modification > phosphorylation > protein serine/threonine phosphatase superfamily > PPP Fe-Zn-dependent phosphatase families
Child terms with annotated genes: Protein modification > phosphorylation > protein serine/threonine phosphatase superfamily > PPP Fe-Zn-dependent phosphatase families > PP2A-class  phosphatase complexes > scaffold component A (3); Protein modification > phosphorylation > protein serine/threonine phosphatase superfamily > PPP Fe-Zn-dependent phosphatase families > PP2A-class  phosphatase complexes > regulatory component B (4); Protein modification > phosphorylation > protein serine/threonine phosphatase superfamily > PPP Fe-Zn-dependent phosphatase families > PP2A-class  phosphatase complexes > regulatory component B1 (11); Protein modification > phosphorylation > protein serine/threonine phosphatase superfamily > PPP Fe-Zn-dependent phosphatase families > PP2A-class  phosphatase complexes > regulatory component B2 (3); Protein modification > phosphorylation > protein serine/threonine phosphatase superfamily > PPP Fe-Zn-dependent phosphatase families > PP2A-class  phosphatase complexes > catalytic component C (5)

Protein modification > phosphorylation > protein serine/threonine phosphatase superfamily > PPP Fe-Zn-dependent phosphatase families > PP2A-class  phosphatase complexes > scaffold component A (3):
CAN.G423.3, CAN.G438.129, CAN.G656.31

Protein modification > phosphorylation > protein serine/threonine phosphatase superfamily > PPP Fe-Zn-dependent phosphatase families > PP2A-class  phosphatase complexes > regulatory component B (4):
- CAN.G12.6
- CAN.G635.16
- CAN.G1668.14
- CAN.G2085.2

Protein modification > phosphorylation > protein serine/threonine phosphatase superfamily > PPP Fe-Zn-dependent phosphatase families > PP2A-class  phosphatase complexes > regulatory component B1 (11):
- CAN.G1057.24
- CAN.G1965.9
- CAN.G199.60
- CAN.G473.57
- CAN.G488.24
- CAN.G588.100
- CAN.G664.10
- CAN.G694.40
- CAN.G70.2
- CAN.G713.26
- CAN.G900.10

Protein modification > phosphorylation > protein serine/threonine phosphatase superfamily > PPP Fe-Zn-dependent phosphatase families > PP2A-class  phosphatase complexes > regulatory component B2 (3):
CAN.G1465.12, CAN.G580.3, CAN.G786.41

Protein modification > phosphorylation > protein serine/threonine phosphatase superfamily > PPP Fe-Zn-dependent phosphatase families > PP2A-class  phosphatase complexes > catalytic component C (5):
- CAN.G1361.6
- CAN.G37.6
- CAN.G27.63
- CAN.G158.12
- CAN.G59.1
